A KEGG organism pathway
Organism: Pimephales promelas (fathead minnow) (Eukaryotes > Animals > Fishes > Cypriniformes)
The steps and any description are KEGG's general ones. This genome's genes are matched to them by orthology.

Interactions and regulation (reference wiring, genes placed by orthology):
- Key: -> activation, -| inhibition, => induced expression, =| repressed expression, --- binding, -+- dissociation, ..> indirect effect, -/- lost interaction, ... state change.
- Ultra-long-chain omega-hydroxy fatty acid --- the complex of krt8 group (krt8, krt5, krt4, si:dkey-222f2.1, 120491384 [KRT2], 120491385 [KRT2]) + dsg2l

Genes:
- sptlc3 (120463977): serine palmitoyltransferase [K00654; EC 2.3.1.50]
- sptlc2a (120478927): serine palmitoyltransferase [K00654; EC 2.3.1.50]
- sptlc2b (120481375): serine palmitoyltransferase [K00654; EC 2.3.1.50]
- sptlc1 (120481617): serine palmitoyltransferase [K00654; EC 2.3.1.50]
- ugcg (120482262): ceramide glucosyltransferase [K00720; EC 2.4.1.80]
- gba1 (120484735): glucosylceramidase [K01201; EC 3.2.1.45]
- furinb (120468220): LOW QUALITY PROTEIN: furin (paired basic amino acid cleaving enzyme) b [K01349; EC 3.4.21.75]
- furina (120469859): furin (paired basic amino acid cleaving enzyme) a [K01349; EC 3.4.21.75]
- 120464116: calpain-1 catalytic subunit-like [K01367; EC 3.4.22.52]
- 120464117: calpain-1 catalytic subunit-like [K01367; EC 3.4.22.52]
- capn1 (120469908): calpain-1 catalytic subunit isoform X1 [K01367; EC 3.4.22.52]
- 120471623: calpain-1 catalytic subunit-like [K01367; EC 3.4.22.52]
- capn1a (120479401): calpain 1, (mu/I) large subunit a isoform X1 [K01367; EC 3.4.22.52]
- si:dkeyp-50d11.2 (120494722): calpain-1 catalytic subunit [K01367; EC 3.4.22.52]
- capn1b (120495253): calpain-1 catalytic subunit b isoform X1 [K01367; EC 3.4.22.52]
- blmh (120472453): bleomycin hydrolase [K01372; EC 3.4.22.40]
- padi2 (120494054): protein-arginine deiminase [K01481; EC 3.5.3.15]
- hal (120475353): histidine ammonia-lyase [K01745; EC 4.3.1.3]
- ppp2r1ba (120472054): protein phosphatase 2, regulatory subunit A, beta a [K03456]
- 120472068: serine/threonine-protein phosphatase 2A 65 kDa regulatory subunit A beta isoform-like [K03456]
- ppp2r1bb (120478785): serine/threonine-protein phosphatase 2A 65 kDa regulatory subunit A beta isoform [K03456]
- ppp2r2ba (120461096): serine/threonine-protein phosphatase 2A 55 kDa regulatory subunit B beta isoform isoform X1 [K04354]
- ppp2r2d (120474755): serine/threonine-protein phosphatase 2A 55 kDa regulatory subunit B delta isoform [K04354]
- ppp2r2ca (120481203): protein phosphatase 2, regulatory subunit B, gamma a [K04354]
- ppp2r2aa (120481342): serine/threonine-protein phosphatase 2A 55 kDa regulatory subunit B alpha isoform [K04354]
- ppp2r2cb (120481591): serine/threonine-protein phosphatase 2A 55 kDa regulatory subunit B beta isoform [K04354]
- ppp2r2ab (120482699): serine/threonine-protein phosphatase 2A 55 kDa regulatory subunit B alpha isoform [K04354]
- ppp2caa (120461083): protein phosphatase 2 catalytic subunit alpha a [K04382; EC 3.1.3.16]
- ppp2cab (120473669): serine/threonine-protein phosphatase 2A catalytic subunit alpha isoform [K04382; EC 3.1.3.16]
- ppp2cb (120482124): serine/threonine-protein phosphatase 2A catalytic subunit beta isoform [K04382; EC 3.1.3.16]
- kdsr (120482989): 3-dehydrosphinganine reductase [K04708; EC 1.1.1.102]
- 120462807: protein-glutamine gamma-glutamyltransferase K-like [K05619; EC 2.3.2.13]
- tgm8 (120464873): transglutaminase 5 [K05622; EC 2.3.2.13]
- tgm5l (120467897): transglutaminase 5 [K05622; EC 2.3.2.13]
- abca12 (120477902): ATP-binding cassette sub-family A member 12 isoform X1 [K05646]
- tjp1b (120459093): tight junction protein ZO-1 isoform X1 [K05701]
- tjp1a (120475995): tight junction protein ZO-1 isoform X1 [K05701]
- cldn31 (120460223): claudin-9 [K06087]
- cldn15la (120461330): claudin 15-like a [K06087]
- 120461344: claudin-like protein ZF-A9 [K06087]
- cldng (120461386): claudin-like protein ZF-A9 [K06087]
- 120465198: claudin-9 [K06087]
- 120465221: claudin-4-like [K06087]
- cldn26 (120469435): putative claudin-24 [K06087]
- cldn15lb (120470834): claudin 15-like b isoform X1 [K06087]
- cldn35 (120476558): claudin-4-like [K06087]
- cldn19 (120480832): claudin-19 isoform X1 [K06087]
- 120481274: claudin-9-like [K06087]
- cldn2 (120482278): claudin-2 [K06087]
- cldn11a (120482532): claudin-11a [K06087]
- 120483594: claudin-17-like [K06087]
- cldn10a (120491631): claudin-10a [K06087]
- oclnb (120469804): occludin b isoform X1 [K06088]
- si:ch73-61d6.3 (120474222): occludin [K06088]
- oclna (120483062): occludin [K06088]
- ocln1 (120483185): occludin [K06088]
- col4a6 (120477291): collagen type IV alpha [K06237]
- col4a5 (120477295): collagen type IV alpha [K06237]
- col4a4 (120478794): collagen type IV alpha [K06237]
- col4a3 (120478796): collagen type IV alpha [K06237]
- col4a2 (120487284): collagen type IV alpha [K06237]
- col4a1 (120487286): collagen type IV alpha [K06237]
- lama5 (120476135): laminin, alpha 3/5 [K06240]
- si:ch211-241e1.3 (120492828): laminin, alpha 3/5 [K06240]
- lamb3 (120486250): laminin, beta 3 [K06244]
- lamc2 (120465171): laminin, gamma 2 [K06246]
- itga6a (120459801): integrin alpha-6 isoform X1 [K06485]
- itga6l (120461039): integrin alpha-6 [K06485]
- itga6b (120468805): integrin alpha-6b isoform X1 [K06485]
- itgb4 (120474344): integrin beta-4 isoform X1 [K06525]
- dsg2l (120461505): desmoglein-2 [K07597]
- col17a1b (120480040): collagen type XVII alpha [K07603]
- col17a1a (120491215): collagen type XVII alpha [K07603]
- krt18a.2 (120462786): type I keratin, acidic [K07604]
- krt18a.1 (120463395): type I keratin, acidic [K07604]
- 120468889: type I keratin, acidic [K07604]
- krt95 (120468893): type I keratin, acidic [K07604]
- krt15 (120468894): type I keratin, acidic [K07604]
- 120468895: type I keratin, acidic [K07604]
- 120468896: type I keratin, acidic [K07604]
- krt98 (120468897): type I keratin, acidic [K07604]
- krt99 (120468929): type I keratin, acidic [K07604]
- krt1-c5 (120477462): type I keratin, acidic [K07604]
- si:ch211-243g18.2 (120481698): type I keratin, acidic [K07604]
- krt1-19d (120485567): type I keratin, acidic [K07604]
- 120485632: type I keratin, acidic [K07604]
- 120485634: type I keratin, acidic [K07604]
- 120485635: type I keratin, acidic [K07604]
- krt1-19e (120485662): type I keratin, acidic [K07604]
- krt97 (120486292): type I keratin, acidic [K07604]
- krt18b (120491390): type I keratin, acidic [K07604]
- krt8 (120463274): type II keratin, basic [K07605]
- krt5 (120463536): type II keratin, basic [K07605]
- si:dkey-222f2.1 (120486425): type II keratin, basic [K07605]
- krt4 (120491383): type II keratin, basic [K07605]
- 120491384: type II keratin, basic [K07605]
- 120491385: type II keratin, basic [K07605]
- st14a (120459943): ST14 transmembrane serine protease matriptase a isoform X1 [K08670; EC 3.4.21.109]
- st14 (120478614): suppressor of tumorigenicity 14 protein homolog isoform X1 [K08670; EC 3.4.21.109]
- st14b (120494712): ST14 transmembrane serine protease matriptase b [K08670; EC 3.4.21.109]
- pcsk6 (120462580): proprotein convertase subtilisin/kexin type 6 isoform X1 [K08672; EC 3.4.21.-]
- ephx2 (120480857): bifunctional epoxide hydrolase 2 [K08726; EC 3.3.2.10, 3.1.3.76]
- slc27a1a (120473068): long-chain fatty acid transport protein 1a isoform X1 [K08745; EC 6.2.1.-]
- 120482142: long-chain fatty acid transport protein 4-like [K08745; EC 6.2.1.-]
- slc27a4 (120482192): long-chain fatty acid transport protein 4-like [K08745; EC 6.2.1.-]
- slc27a1b (120487784): long-chain fatty acid transport protein 1b [K08745; EC 6.2.1.-]
- jupa (120468922): junction plakoglobin [K10056]
- jupb (120485638): junction plakoglobin [K10056]
- elovl1b (120466880): elongation of very long chain fatty acids protein 1 [K10247; EC 2.3.1.199]
- elovl1a (120482707): elongation of very long chain fatty acids protein 1 [K10247; EC 2.3.1.199]
- elovl4a (120462689): elongation of very long chain fatty acids protein 4 [K10249; EC 2.3.1.199]
- elovl4b (120463277): elongation of very long chain fatty acids protein 4 [K10249; EC 2.3.1.199]
- elovl8b (120482279): elongation of very long chain fatty acids protein 4 [K10249; EC 2.3.1.199]
- 120482318: elongation of very long chain fatty acids protein 4 [K10249; EC 2.3.1.199]
- elovl8a (120482657): elongation of very long chain fatty acids protein 4 [K10249; EC 2.3.1.199]
- dspa (120481075): desmoplakin [K10381]
- dspb (120492027): desmoplakin [K10381]
- dst (120492261): dystonin [K10382]
- evpla (120472343): envoplakin [K10383]
- evplb (120476255): envoplakin [K10383]
- ppl (120489631): periplakin [K10386]
- pkp1b (120464381): plakophilin-1 [K10387]
- pkp1a (120491883): plakophilin-1 [K10387]
- plecb (120462651): plectin [K10388]
- ppp2r3c (120480038): serine/threonine-protein phosphatase 2A regulatory subunit B'' subunit gamma [K11583]
- ppp2r3c (120480046): serine/threonine-protein phosphatase 2A regulatory subunit B'' subunit gamma-like [K11583]
- ppp2r3a (120482447): serine/threonine-protein phosphatase 2A regulatory subunit B'' subunit alpha isoform X1 [K11583]
- ppp2r3b (120490359): serine/threonine-protein phosphatase 2A regulatory subunit B'' subunit beta isoform X1 [K11583]
- ppp2r5eb (120463122): protein phosphatase 2, regulatory subunit B', epsilon [K11584]
- ppp2r5b (120470182): serine/threonine-protein phosphatase 2A 56 kDa regulatory subunit beta isoform isoform X1 [K11584]
- ppp2r5ca (120477696): serine/threonine-protein phosphatase 2A 56 kDa regulatory subunit gamma isoform isoform X1 [K11584]
- ppp2r5cb (120492002): protein phosphatase 2, regulatory subunit B', gamma b isoform X1 [K11584]
- ppp2r5d (120492328): serine/threonine-protein phosphatase 2A 56 kDa regulatory subunit delta isoform [K11584]
- 120493420: serine/threonine-protein phosphatase 2A 56 kDa regulatory subunit alpha isoform-like [K11584]
- ppp2r5ea (120493807): protein phosphatase 2, regulatory subunit B', epsilon [K11584]
- ppp2r5a (120493831): serine/threonine-protein phosphatase 2A 56 kDa regulatory subunit alpha isoform-like [K11584]
- pkp2 (120477052): plakophilin 2 [K12642]
- abhd5b (120468059): 1-acylglycerol-3-phosphate O-acyltransferase ABHD5 [K13699; EC 2.3.1.51]
- abhd5a (120495112): 1-acylglycerol-3-phosphate O-acyltransferase ABHD5 isoform X1 [K13699; EC 2.3.1.51]
- col7a1 (120474800): collagen type VII alpha [K16628]
- gba2 (120469863): non-lysosomal glucosylceramidase [K17108; EC 3.2.1.45]
- s100a10a (120483693): protein S100-A10a [K17274]
- s100a10b (120484555): protein S100-A10b [K17274]
- s100s (120483806): protein S100-A1 [K23758]
- s100t (120484478): protein S100-A1 [K23758]
- s100a11 (120483630): protein S100-A11/13 [K23765]
- s100u (120483754): protein S100-A16 [K23768]
- si:ch211-105c13.3 (120484479): protein S100-A16 [K23768]
- 120464304: uncharacterized protein LOC120464304 [K24552; EC 3.4.23.-]
- cers3b (120464869): very-long-chain ceramide synthase / ultra-long-chain ceramide synthase [K24622; EC 2.3.1.297, 2.3.1.298]
- cers3a (120480136): very-long-chain ceramide synthase / ultra-long-chain ceramide synthase [K24622; EC 2.3.1.297, 2.3.1.298]
- kaznb (120480822): kazrin [K28344]
- kazna (120483955): kazrin [K28344]
- pkp3a (120459032): plakophilin 3 [K28841]
- pkp3b (120468299): plakophilin 3 [K28841]

This pathway is Cornified envelope formation - Pimephales promelas (fathead minnow).
KEGG pathway pprm04382
Class: Organismal Systems > Development and regeneration
